Organism: Chara braunii
Source: MapMan bin assignment (PLAZA 5.0)

Genes assigned to this bin (1):
- CBR_g48322

MapMan bin: Protein modification > targeting peptide maturation > endomembrane system > SPC endoplasmic signal peptidase complex > component SPCs2
Identifier: 18.11.1.1.3
Parent bin: Protein modification > targeting peptide maturation > endomembrane system > SPC endoplasmic signal peptidase complex
